Organism: Erythrobacter longus. Proteins placed by automatic annotation (unreviewed entries).

Sub-pathway: protoheme from protoporphyrin-IX
Step 1 of 1: protoporphyrin ferrochelatase (EC 4.98.1.1); coproporphyrin ferrochelatase (EC 4.99.1.9). Genes: hemH (EH31_14430, A0A074M758)
  heme b + 2 H(+) = protoporphyrin IX + Fe(2+) [RHEA:22584]
  Fe-coproporphyrin III + 2 H(+) = coproporphyrin III + Fe(2+) [RHEA:49572]

Pathway: protoheme biosynthesis (porphyrin-containing compound metabolism) in Erythrobacter longus.
